Pathway: Homologous recombination - Qipengyuania flava
KEGG pathway efv03440
Organism: Qipengyuania flava (Prokaryotes > Bacteria > Alphaproteobacteria > Qipengyuania)
Projected from a reference pathway through KEGG orthologs, so not all of it need apply to this organism.
Class: Genetic Information Processing > Replication and repair

Genes
  recJ (CHH26_08970): single-stranded-DNA-specific exonuclease RecJ [K07462; EC 3.1.-.-]
  CHH26_04385: single-stranded DNA-binding protein [K03111]
  CHH26_05335: DNA replication/repair protein RecF [K03629]
  CHH26_06125: DNA recombination protein RecO [K03584]
  CHH26_12035: recombination protein RecR [K06187]
  recA (CHH26_06675): recombinase RecA [K03553]
  CHH26_02280: DNA polymerase I [K02335; EC 2.7.7.7]
  CHH26_14995: Holliday junction branch migration protein RuvA [K03550]
  CHH26_14985: Holliday junction branch migration DNA helicase RuvB [K03551; EC 5.6.2.4]
  CHH26_02445: crossover junction endodeoxyribonuclease RuvC [K01159; EC 3.1.21.10]
  CHH26_09400: ATP-dependent DNA helicase RecG [K03655; EC 5.6.2.4]
  CHH26_07525: DNA polymerase III subunit alpha [K02337; EC 2.7.7.7]
  CHH26_07210: DNA polymerase III subunit beta [K02338; EC 2.7.7.7]
  CHH26_10755: DNA polymerase III subunit gamma/tau [K02343; EC 2.7.7.7]
  CHH26_00370: DNA polymerase III subunit delta [K02340; EC 2.7.7.7]
  CHH26_08215: DNA polymerase III subunit delta' [K02341; EC 2.7.7.7]
  dnaQ (CHH26_01045): DNA polymerase III subunit epsilon [K02342; EC 2.7.7.7]
  CHH26_14435: DNA polymerase III subunit epsilon [K02342; EC 2.7.7.7]
  CHH26_03850: 3'-5' exonuclease [K02342; EC 2.7.7.7]
  CHH26_09845: hypothetical protein [K02342; EC 2.7.7.7]
  CHH26_00695: hypothetical protein [K02342; EC 2.7.7.7]
  CHH26_05435: DNA polymerase III subunit chi [K02339; EC 2.7.7.7]
  CHH26_05610: primosomal protein N' [K04066; EC 5.6.2.4]
